Cysteine and methionine metabolism in Thermotoga petrophila RKU-1
Subsystem of KBase model GCF_000016785.1, a genome-scale metabolic model of Thermotoga petrophila RKU-1. It holds 17 reactions and 14 genes.
The model file names no subsystems; reactions are grouped by the subsystem or pathway that their identifiers have in BiGG, VMH, KEGG or MetaCyc, so a group may be only a fragment of its pathway.

1. acetyl-CoA:L-serine O-acetyltransferase, EC 2.3.1.30
   Acetyl-CoA + L-Serine => CoA + O-Acetyl-L-serine  (cytosol)
   Genes: TPET_RS01340
   KEGG R00586

2. O3-acetyl-L-serine:hydrogen-sulfide 2-amino-2-carboxyethyltransferase, EC 2.5.1.47, 2.5.1.65
   H2S + O-Acetyl-L-serine => Acetate + L-Cysteine  (cytosol)
   Genes: TPET_RS01345
   KEGG R00897

3. O-Acetyl-L-homoserine succinate-lyase (adding cysteine), EC 2.5.1.48
   L-Cysteine + O-Acetyl-L-homoserine <=> Acetate + H+ + Cystathionine  (cytosol)
   Genes: TPET_RS07680
   KEGG R03217

4. 5-Methylthio-5-deoxy-D-ribose-1-phosphate ketol-isomerase, EC 5.3.1.23
   methylthioribose-1-phosphate <=> methylthioribulose-1-phosphate  (cytosol)
   Genes: TPET_RS00080
   KEGG R04420

5. O-acetyl-L-homoserine acetate-lyase (L-homocysteine forming)
   H2S2O3 + O-Acetyl-L-homoserine + trdrd => Acetate + H+ + Sulfite + Homocysteine + trdox  (cytosol)
   Genes: TPET_RS00225
   KEGG R02026

6. 5-Methyltetrahydropteroyltri-L-glutamate:L-homocysteine S-methyltransferase, EC 2.1.1.14
   Homocysteine + 5-Methyltetrahydropteroyltri-L-glutamate <=> L-Methionine + Tetrahydropteroyltri-L-glutamate  (cytosol)
   Genes: TPET_RS07620
   KEGG R04405

7. ATP:L-methionine S-adenosyltransferase, EC 2.5.1.6
   H2O + ATP + L-Methionine => Phosphate + PPi + S-Adenosyl-L-methionine + H+  (cytosol)
   Genes: TPET_RS05770
   KEGG R00177

8. S-adenosyl-L-methionine carboxy-lyase [(5-deoxy-5-adenosyl)(3-aminopropyl)methylsulfonium-forming], EC 4.1.1.50
   S-Adenosyl-L-methionine + H+ => CO2 + S-Adenosylmethioninamine  (cytosol)
   Genes: TPET_RS01395
   KEGG R00178

9. S-Adenosylmethioninamine:putrescine 3-aminopropyltransferase, EC 2.5.1.16
   Putrescine + S-Adenosylmethioninamine => H+ + 5-Methylthioadenosine + Spermidine  (cytosol)
   Genes: TPET_RS01400
   KEGG R01920

10. Methylthioadenosine methylthioribohydrolase, EC 3.2.2.16, 3.2.2.9
   H2O + 5-Methylthioadenosine <=> Adenine + 5-Methylthio-D-ribose  (cytosol)
   Genes: TPET_RS08260
   KEGG R01401

11. S-Adenosyl-L-homocysteine homocysteinylribohydrolase, EC 3.2.2.9
   H2O + S-Adenosyl-homocysteine <=> Adenine + S-Ribosylhomocysteine  (cytosol)
   Genes: TPET_RS08260
   KEGG R00194

12. 5-Methyltetrahydrofolate:L-homocysteine S-methyltransferase, EC 2.1.1.13
   Homocysteine + 5-Methyltetrahydrofolate <=> L-Methionine + Tetrahydrofolate  (cytosol)
   Genes: TPET_RS03320 or TPET_RS03315
   KEGG R00946

13. S-Adenosyl-L-homocysteine hydrolase, EC 3.3.1.1
   H2O + S-Adenosyl-homocysteine <=> Homocysteine + Adenosine  (cytosol)
   Genes: TPET_RS03860
   KEGG R00192

14. O-acetyl-L-homoserine:hydrogen sulfide S-(3-amino-3-carboxypropyl)transferase, EC 2.5.1.49, 4.2.99.10
   H2S + O-Acetyl-L-homoserine => Acetate + Homocysteine  (cytosol)
   Genes: TPET_RS00225
   KEGG R01287

15. Succinyl-CoA:L-homoserine O-succinyltransferase, EC 2.3.1.46
   Succinyl-CoA + L-Homoserine => CoA + O-Succinyl-L-homoserine  (cytosol)
   Genes: TPET_RS00230
   KEGG R01777

16. O4-succinyl-L-homoserine:hydrogen sulfide S-(3-amino-3-carboxypropyl)transferase, EC 2.5.1.-, 2.5.1.48
   H2S + O-Succinyl-L-homoserine => Succinate + Homocysteine  (cytosol)
   Genes: TPET_RS00225
   KEGG R01288

17. O-Succinyl-L-homoserine succinate-lyase (deaminating; 2-oxobutanoate-forming), EC 2.5.1.48, 4.3.1.-
   H2O + O-Succinyl-L-homoserine => NH3 + Succinate + H+ + 2-Oxobutyrate  (cytosol)
   Genes: TPET_RS07680
   KEGG R00999